Lipoprotein biosynthesis (N-acyl transfer) in Neptunicella marina

Class: Protein modification. Proteins placed by automatic annotation (unreviewed entries).

Member: apolipoprotein N-acyltransferase (EC 2.3.1.269). Genes: lnt (H8B19_00685, A0A8J6LZW4)
  N-terminal S-1,2-diacyl-sn-glyceryl-L-cysteinyl-[lipoprotein] + a glycerophospholipid = N-acyl-S-1,2-diacyl-sn-glyceryl-L-cysteinyl-[lipoprotein] + a 2-acyl-sn-glycero-3-phospholipid + H(+) [RHEA:48228]
